86105.3 (emmamglass/ProbioticsAndWomensHealth): genome-scale metabolic model of Candidatus Jidaibacter acanthamoebae
File 86105.3.sbml in the GitHub repository emmamglass/ProbioticsAndWomensHealth.

The model has 759 reactions, 893 metabolites and 390 genes. Metabolites by compartment: cytosol 844, extracellular 49.
The model file names no subsystems; reactions are grouped by the subsystem or pathway that their identifiers have in BiGG, VMH, KEGG or MetaCyc, so a group may be only a fragment of its pathway.

Subsystems (reactions, genes):
- Reactions with no subsystem: 93, 59
- Exchange and demand reactions: 50, 0
- Purine metabolism: 46, 41
- Transport: 41, 0
- Fatty acid biosynthesis: 40, 9
- Pyrimidine metabolism: 34, 22
- Metabolism of xenobiotics by cytochrome P450: 20, 4
- Ubiquinone and other terpenoid-quinone biosynthesis: 17, 11
- Porphyrin and chlorophyll metabolism: 17, 17
- Fatty acid elongation: 16, 5
- Glycolysis / Gluconeogenesis: 16, 17
- Alanine, aspartate and glutamate metabolism: 14, 17
- Nicotinate and nicotinamide metabolism: 13, 12
- Valine, leucine and isoleucine degradation: 13, 5
- Citrate cycle (TCA cycle): 12, 14
- Terpenoid backbone biosynthesis: 12, 9
- Cysteine and methionine metabolism: 11, 10
- Glycerophospholipid metabolism: 11, 7
- Lipopolysaccharide biosynthesis: 10, 12
- Phenylalanine, tyrosine and tryptophan biosynthesis: 10, 8
- Folate biosynthesis: 10, 6
- Lysine biosynthesis: 9, 10
- Pantothenate and CoA biosynthesis: 9, 5
- Glycine, serine and threonine metabolism: 9, 11
- Amino sugar and nucleotide sugar metabolism: 9, 9
- Peptidoglycan biosynthesis: 8, 7
- Pentose phosphate pathway: 8, 8
- Glutathione metabolism: 8, 6
- Riboflavin metabolism: 8, 8
- Methane metabolism: 7, 7
- Arginine and proline metabolism: 7, 10
- Nitrogen metabolism: 7, 9
- Thiamine metabolism: 7, 6
- Phenylalanine metabolism: 6, 7
- Vitamin B6 metabolism: 6, 3
- Tyrosine metabolism: 6, 3
- Fructose and mannose metabolism: 5, 5
- One carbon pool by folate: 5, 7
- Chlorocyclohexane and chlorobenzene degradation: 5, 2
- Benzoate degradation: 4, 4
- Fatty Acid Degradation: 4, 5
- D-Glutamine and D-glutamate metabolism: 4, 5
- Selenocompound metabolism: 4, 10
- Glyoxylate and dicarboxylate metabolism: 4, 8
- Pyruvate metabolism: 4, 4
- Biotin metabolism: 4, 4
- Drug metabolism - cytochrome P450: 4, 4
- Monoterpenoid biosynthesis: 4, 1
- Glycerolipid metabolism: 3, 4
- Streptomycin biosynthesis: 3, 4
- Chloroalkane and chloroalkene degradation: 3, 5
- Sulfur metabolism: 3, 3
- Taurine and hypotaurine metabolism: 3, 2
- Carbon fixation in photosynthetic organisms: 2, 2
- D-Alanine metabolism: 2, 3
- Polyketide sugar unit biosynthesis: 2, 2
- Aminoacyl-tRNA biosynthesis: 2, 3
- Tryptophan metabolism: 2, 3
- Aminobenzoate degradation: 2, 3
- Lysine degradation: 2, 2
- Synthesis and degradation of ketone bodies: 2, 3
- Fluorobenzoate degradation: 2, 2
- Toluene degradation: 2, 2
- beta-Alanine metabolism: 2, 2
- Naphthalene degradation: 2, 2
- capsaicin biosynthesis: 2, 0
- pyoverdine I biosynthesis: 2, 0
- Galactose metabolism: 1, 2
- N-Glycan biosynthesis: 1, 2
- Biosynthesis of ansamycins: 1, 1
- superpathway of seleno-compound metabolism: 1, 1
- Biosynthesis of unsaturated fatty acids: 1, 3
- Kdo transfer to lipid IVA III (Chlamydia): 1, 2
- superpathway of (Kdo)2-lipid A biosynthesis: 1, 1
- Butanoate metabolism: 1, 1
- Styrene degradation: 1, 2
- Butirosin and neomycin biosynthesis: 1, 1
- C5-Branched dibasic acid metabolism: 1, 2
- Phenylpropanoid biosynthesis: 1, 1
- pyruvate fermentation to acetate and lactate I: 1, 6
- superpathway of cytosolic glycolysis (plants), pyruvate dehydrogenase and TCA cycle: 1, 4
- Starch and sucrose metabolism: 1, 2
- Lipoic acid metabolism: 1, 2
- molybdenum cofactor biosynthesis: 1, 2
- Pentose and glucuronate interconversions: 1, 1
- Retinol metabolism: 1, 2
- Drug metabolism - other enzymes: 1, 1
- Cyanoamino acid metabolism: 1, 1
- Insect hormone biosynthesis: 1, 1
- unsaturated, even numbered fatty acid beta-oxidation: 1, 1
- Limonene and pinene degradation: 1, 1
- gallate degradation II: 1, 1
- enterobacterial common antigen biosynthesis: 1, 1
- Xylene degradation: 1, 1
- sulfide oxidation III (persulfide dioxygenase): 1, 1
- nitrate reduction I (denitrification): 1, 0
- nitrogen fixation II (flavodoxin): 1, 0
- 4-aminophenol degradation: 1, 0
- iron reduction and absorption: 1, 0
- nitrite-dependent anaerobic methane oxidation: 1, 0
- L-leucine degradation I: 1, 0
- L-isoleucine biosynthesis V: 1, 0
- superpathway of branched chain amino acid biosynthesis: 1, 0
- L-methionine biosynthesis IV (archaea): 1, 0
- rubber biosynthesis: 1, 0
- Bisphenol degradation: 1, 0
- poly(ribitol phosphate) wall teichoic acid biosynthesis I (B. subtilis): 1, 0
- nitrogen fixation I (ferredoxin): 1, 0
- 9-decynoate biosynthesis: 1, 0
- L-lysine biosynthesis I: 1, 0
- mevalonate pathway II (archaea): 1, 0
- Carbon fixation pathways in prokaryotes: 1, 0

Biomass reaction Biomass Reaction: 0.4 Protein biosynthesis + 0.15 RNA transcription + 0.05 DNA replication + 0.05 Lipid + 0.2 Cell Wall polymer + 0.2 Cofactor Pool + 20 H2O + 20 ATP => Biomass + 20 ADP + 20 Phosphate